L-lysine biosynthesis via DAP pathway in Persephonella marina EX-H1

Class: Amino-acid biosynthesis. Proteins placed by automatic annotation (unreviewed entries).

Sub-pathway: (S)-tetrahydrodipicolinate from L-aspartate
Step 1 of 4: aspartate kinase (EC 2.7.2.4). Genes: PERMA_1634 (C0QRV4)
  L-aspartate + ATP = 4-phospho-L-aspartate + ADP [RHEA:23776]
Step 2 of 4: aspartate-semialdehyde dehydrogenase (EC 1.2.1.11). Genes: asd (PERMA_0373, C0QU00)
  L-aspartate 4-semialdehyde + phosphate + NADP(+) = 4-phospho-L-aspartate + NADPH + H(+) [RHEA:24284]
Step 4 of 4: 4-hydroxy-tetrahydrodipicolinate reductase (EC 1.17.1.8). Genes: dapB (PERMA_0454, C0QU79)
  (S)-2,3,4,5-tetrahydrodipicolinate + NAD(+) + H2O = (2S,4S)-4-hydroxy-2,3,4,5-tetrahydrodipicolinate + NADH + H(+) [RHEA:35323]
  (S)-2,3,4,5-tetrahydrodipicolinate + NADP(+) + H2O = (2S,4S)-4-hydroxy-2,3,4,5-tetrahydrodipicolinate + NADPH + H(+) [RHEA:35331]

Sub-pathway: DL-2,6-diaminopimelate from LL-2,6-diaminopimelate
Step 1 of 1: diaminopimelate epimerase (EC 5.1.1.7). Genes: dapF (PERMA_1018, C0QQ59)
  (2S,6S)-2,6-diaminopimelate = meso-2,6-diaminopimelate [RHEA:15393]

Sub-pathway: L-lysine from DL-2,6-diaminopimelate
Step 1 of 1: diaminopimelate decarboxylase (EC 4.1.1.20). Genes: lysA (PERMA_1389, C0QR61)
  meso-2,6-diaminopimelate + H(+) = L-lysine + CO2 [RHEA:15101]
